Histidine biosynthesis in Thermovirga lienii DSM 17291

Genome GCF_000233775.1 (Synergistota); 11 of 11 orthologous groups present.

- PrsA, Phosphoribosylpyrophosphate synthetase (COG0462; EC 2.7.6.1): TLIE_RS03930 (WP_014162920.1, 322 aa)
- HisG, ATP phosphoribosyltransferase (COG0040; EC 2.4.2.17): TLIE_RS04270 (WP_014162986.1, 214 aa)
- HisI2, Phosphoribosyl-ATP pyrophosphohydrolase (COG0140; EC 3.6.1.31): TLIE_RS04245 (WP_014162981.1, 213 aa)
- HisI1, Phosphoribosyl-AMP cyclohydrolase (COG0139; EC 3.5.4.19): TLIE_RS04245 (WP_014162981.1, 213 aa)
- HisA, Phosphoribosylformimino-5-aminoimidazole carboxamide ribonucleotide (ProFAR) isomerase (COG0106; EC 5.3.1.16): TLIE_RS04255 (WP_014162983.1, 240 aa)
- HisF, Imidazole glycerol-phosphate, synthase subunit (COG0107; EC 4.3.2.10): TLIE_RS04250 (WP_014162982.1, 263 aa)
- HisH, Imidazole glycerol-phosphate synthase, glutamine amidotransferase subunit (COG0118; EC 4.3.2.10): TLIE_RS04260 (WP_014162984.1, 203 aa)
- HisB2, Imidazole glycerol-phosphate dehydratase (COG0131; EC 4.2.1.19): TLIE_RS04265 (WP_014162985.1, 189 aa)
- HisB1/GmhB, Histidinol phosphatase, HAD superfamily (COG0241; EC 3.1.3.15): TLIE_RS06405 (WP_014163382.1, 192 aa)
- HIS2, Histidinol phosphatase, PHP family (COG1387; EC 3.1.3.15): TLIE_RS01770 (WP_014162511.1, 581 aa)
- HisD, Histidinol dehydrogenase (COG0141; EC 1.1.1.23): TLIE_RS04280 (WP_014162988.1, 419 aa)
